Riboflavin biosynthesis in Dictyobacter arantiisoli

Class: Cofactor biosynthesis. Proteins placed by automatic annotation (unreviewed entries).

Sub-pathway: 2-hydroxy-3-oxobutyl phosphate from D-ribulose 5-phosphate
Step 1 of 1: 3,4-dihydroxy-2-butanone-4-phosphate synthase (EC 4.1.99.12); GTP cyclohydrolase II (EC 3.5.4.25). Genes: ribBA (KDI_50900, A0A5A5TKC2)
  D-ribulose 5-phosphate = (2S)-2-hydroxy-3-oxobutyl phosphate + formate + H(+) [RHEA:18457]
  GTP + 4 H2O = 2,5-diamino-6-hydroxy-4-(5-phosphoribosylamino)-pyrimidine + formate + 2 phosphate + 3 H(+) [RHEA:23704]

Sub-pathway: 5-amino-6-(D-ribitylamino)uracil from GTP
Step 2 of 4: diaminohydroxyphosphoribosylaminopyrimidine deaminase (EC 3.5.4.26); 5-amino-6-(5-phosphoribosylamino)uracil reductase (EC 1.1.1.193). Genes: KDI_50890 (A0A5A5TJU0)
  2,5-diamino-6-hydroxy-4-(5-phosphoribosylamino)-pyrimidine + H2O + H(+) = 5-amino-6-(5-phospho-D-ribosylamino)uracil + NH4(+) [RHEA:21868]
  5-amino-6-(5-phospho-D-ribitylamino)uracil + NADP(+) = 5-amino-6-(5-phospho-D-ribosylamino)uracil + NADPH + H(+) [RHEA:17845]

Sub-pathway: riboflavin from 2-hydroxy-3-oxobutyl phosphate and 5-amino-6-(D-ribitylamino)uracil
Step 1 of 2: 6,7-dimethyl-8-ribityllumazine synthase (EC 2.5.1.78). Genes: ribH (KDI_50910, A0A5A5TJC0)
  (2S)-2-hydroxy-3-oxobutyl phosphate + 5-amino-6-(D-ribitylamino)uracil = 6,7-dimethyl-8-(1-D-ribityl)lumazine + phosphate + 2 H2O + H(+) [RHEA:26152]
